One subsystem of SRR22360817_bin.21 (ParkinsonLab/Chicken_microbiome), a genome-scale metabolic model of Candidatus Gallimonas intestinavium: 33 reactions and 14 genes.

- H+ + ADP + Phosphoenolpyruvate → ATP + Pyruvate in the cytosol. ATP:pyruvate 2-O-phosphotransferase (EC 2.7.1.40), encoded by k141_181925_4281_2872.
- NAD + L-Lactate ⇌ H+ + Pyruvate + NADH in the cytosol. (S)-Lactate:NAD+ oxidoreductase (EC 1.1.1.27), encoded by k141_125590_4666_3761.
- Phosphate + Acetyl-CoA ⇌ CoA + Acetylphosphate in the cytosol. acetyl-CoA:phosphate acetyltransferase (EC 2.3.1.8), encoded by k141_191451_2632_1646.
- H+ + Phosphoenolpyruvate + GDP → Pyruvate + GTP in the cytosol. GTP:pyruvate 2-O-phosphotransferase (EC 2.7.1.40), encoded by k141_181925_4281_2872.
- H+ + Phosphoenolpyruvate + CDP → Pyruvate + CTP in the cytosol. CTP:pyruvate 2-O-phosphotransferase (EC 2.7.1.40), encoded by k141_181925_4281_2872.
- H+ + UDP + Phosphoenolpyruvate → Pyruvate + UTP in the cytosol. UTP:pyruvate 2-O-phosphotransferase (EC 2.7.1.40), encoded by k141_181925_4281_2872.
- H+ + Phosphoenolpyruvate + IDP → Pyruvate + ITP in the cytosol. ITP:pyruvate 2-O-phosphotransferase (EC 2.7.1.40), encoded by k141_181925_4281_2872.
- NAD + Ethanol ⇌ H+ + NADH + Acetaldehyde in the cytosol. Ethanol:NAD+ oxidoreductase (EC 1.1.1.1), encoded by k141_117387_245_1408 or k141_140262_225_1304.
- NAD + Glycerol ⇌ H+ + NADH + D-Glyceraldehyde in the cytosol. Glycerol:NAD+ oxidoreductase (EC 1.1.1.21, 1.1.1.139), encoded by k141_111721_4586_5674 or k141_117387_245_1408 or k141_140262_225_1304 or k141_21170_1177_215 or k141_21388_7466_8356 or k141_24651_2257_1502.
- H+ + Phosphoenolpyruvate + dADP → Pyruvate + dATP in the cytosol. dATP:pyruvate 2-O-phosphotransferase (EC 2.7.1.40), encoded by k141_181925_4281_2872.
- 2-Phospho-D-glycerate ⇌ 3-Phosphoglycerate in the cytosol. 2-Phospho-D-glycerate 2,3-phosphomutase (EC 5.4.2.12), encoded by k141_79354_2509_3663.
- ATP + 3-Phosphoglycerate ⇌ ADP + 1,3-Bisphospho-D-glycerate in the cytosol. ATP:3-phospho-D-glycerate 1-phosphotransferase (EC 2.7.2.3), encoded by k141_79354_67_1086.
- D-Ribulose5-phosphate ⇌ D-Xylulose5-phosphate in the cytosol. D-Ribulose-5-phosphate 3-epimerase (EC 5.1.3.1), encoded by k141_55713_1280_1924.
- Phosphate + D-Xylulose5-phosphate → H2O + Acetylphosphate + Glyceraldehyde3-phosphate in the cytosol. D-Xylulose 5-phosphate D-glyceraldehyde-3-phosphate-lyase (adding phosphate; acetyl-phosphate-forming) (EC 4.1.2.9), encoded by k141_42633_1336_3687.
- H+ + Phosphoenolpyruvate + dGDP → Pyruvate + dGTP in the cytosol. dGTP:pyruvate 2-O-phosphotransferase (EC 2.7.1.40), encoded by k141_181925_4281_2872.
- NAD + Retinol ⇌ H+ + NADH + Retinal in the cytosol. Retinol:NAD+ oxidoreductase (EC 1.1.1.1), encoded by k141_117387_245_1408 or k141_140262_225_1304.
- H+ + Phosphoenolpyruvate + NDP → Pyruvate + NTP in the cytosol. NTP:pyruvate O2-phosphotransferase (EC 2.7.1.40), encoded by k141_181925_4281_2872.
- H+ + NADH + Propanal ⇌ NAD + Optal in the cytosol. Propane-1,3-diol:NAD+ 1-oxidoreductase (EC 1.1.1.202), encoded by k141_117387_245_1408 or k141_140262_228_1295.
- NAD + 2-phenylethanol ⇌ H+ + NADH + alpha-Tolualdehyde in the cytosol. Phenylethylalcohol:NAD+ oxidoreductase (EC 1.1.1.1), encoded by k141_117387_245_1408 or k141_140262_225_1304.
- NAD + 3-Mercaptolactate ⇌ H+ + NADH + Mercaptopyruvate in the cytosol. 3-Mercaptolactate:NAD+ oxidoreductase (EC 1.1.1.27), encoded by k141_125590_4666_3761.
- NAD + Tyrosol ⇌ H+ + NADH + 4-Hydroxyphenylacetaldehyde in the cytosol. 4-Hydroxyphenylethanol:NAD+ oxidoreductase (EC 1.1.1.1), encoded by k141_117387_245_1408 or k141_140262_225_1304.
- NAD + 5beta-Cholestane-3alpha,7alpha,26-triol ⇌ H+ + NADH + 3alpha,7alpha-Dihydroxy-5beta-cholestan-26-al in the cytosol. rxn03282 (EC 1.1.1.1), encoded by k141_117387_245_1408 or k141_140262_225_1304.
- NAD + 3,4-Dihydroxyphenylethyleneglycol ⇌ H+ + NADH + 3,4-Dihydroxymandelaldehyde in the cytosol. 3,4-Dihydroxyphenylethyleneglycol:NAD+ oxidoreductase (EC 1.1.1.1), encoded by k141_117387_245_1408 or k141_140262_225_1304.
- NAD + Isoamyl alcohol ⇌ H+ + NADH + 3-Methylbutanal in the cytosol. 3-Methylbutanol:NAD(P) oxidoreductase (EC 1.1.1.1), encoded by k141_117387_245_1408 or k141_140262_225_1304.
- NAD + 1-Naphthalenemethanol ⇌ H+ + NADH + 1-Naphthaldehyde in the cytosol. 1-hydroxymethylnaphthalene:NAD+ oxidoreductase (EC 1.1.1.1), encoded by k141_117387_245_1408 or k141_140262_225_1304.
- NAD + (2-Naphthyl)methanol ⇌ H+ + NADH + 2-Naphthaldehyde in the cytosol. (2-naphthyl)methanol:NAD+ oxidoreductase (EC 1.1.1.1), encoded by k141_117387_245_1408 or k141_140262_225_1304.
- H+ + NADH + Chloral hydrate → H2O + NAD + Trichloroethanol in the cytosol. Trichloroethanol:NAD+ oxidoreductase (EC 1.1.1.1), encoded by k141_117387_245_1408 or k141_140262_225_1304.
- H+ + NADH + Aldophosphamide ⇌ NAD + Alcophosphamide in the cytosol. alcophosphamide:NAD+ oxidoreductase (EC 1.1.1.1), encoded by k141_117387_245_1408 or k141_140262_225_1304.
- NAD + 2-Phenyl-1,3-propanediol monocarbamate ⇌ H+ + NADH + 3-Carbamoyl-2-phenylpropionaldehyde in the cytosol. 2-phenyl-1,3-propanediol monocarbamate:NAD+ oxidoreductase (EC 1.1.1.1), encoded by k141_117387_245_1408 or k141_140262_225_1304.
- NAD + 4-Hydroxy-5-phenyltetrahydro-1,3-oxazin-2-one ⇌ H+ + NADH + 5-Phenyl-1,3-oxazinane-2,4-dione in the cytosol. 4-hydroxy-5-phenyltetrahydro-1,3-oxazin-2-one:NAD+ oxidoreductase (EC 1.1.1.1), encoded by k141_117387_245_1408 or k141_140262_225_1304.
- NAD + trans-3-Chloro-2-propene-1-ol ⇌ H+ + NADH + 3-Chloroallyl aldehyde in the cytosol. trans-3-Chloro-2-propene-1-ol:NAD+ oxidoreductase (EC 1.1.1.1), encoded by k141_117387_245_1408 or k141_140262_225_1304.
- NAD + cis-3-Chloro-2-propene-1-ol ⇌ H+ + NADH + cis-3-Chloroallyl aldehyde in the cytosol. cis-3-Chloro-2-propene-1-ol:NAD+ oxidoreductase (EC 1.1.1.1), encoded by k141_117387_245_1408 or k141_140262_225_1304.
- L-ribulose-5-phosphate ⇌ L-Xylulose 5-phosphate in the cytosol. Ribulose Phosphate 3 Epimerase (EC 5.1.3.1), encoded by k141_55713_1280_1924.

Genes: k141_181925_4281_2872, k141_191451_2632_1646, k141_125590_4666_3761, k141_117387_245_1408, k141_140262_225_1304, k141_111721_4586_5674, k141_21170_1177_215, k141_21388_7466_8356, k141_24651_2257_1502, k141_79354_67_1086, k141_79354_2509_3663, k141_55713_1280_1924, k141_42633_1336_3687, k141_140262_228_1295

Subsystem: heterolactic fermentation